Various types of N-glycan biosynthesis - Muntiacus reevesi (Reeves' muntjac)
KEGG pathway mree00513
Organism: Muntiacus reevesi (Reeves' muntjac) (Eukaryotes > Animals > Mammals > Artiodactyla)
The steps and any description are KEGG's general ones. This genome's genes are matched to them by orthology.
Class: Metabolism > Glycan biosynthesis and metabolism

[Reactions]
* (Glc)3 (GlcNAc)2 (Man)9 (PP-Dol)1 + Protein asparagine => Dolichyl diphosphate + (Glc)3 (GlcNAc)2 (Man)9 (Asn)1. Protein asparagine + G00008 <=> Dolichyl diphosphate + G00009 (R05976, EC 2.4.99.18). Catalysed by dolichyl-diphosphooligosaccharide---protein glycosyltransferase: STT3B (136166542), STT3A (136169536); dolichyl-diphosphooligosaccharide---protein glycosyltransferase subunit 1 (ribophorin I): RPN1 (136166965); dolichyl-diphosphooligosaccharide---protein glycosyltransferase subunit 2 (ribophorin II): RPN2 (136159573); dolichyl-diphosphooligosaccharide---protein glycosyltransferase subunit DAD1/OST2: DAD1 (136172219); dolichyl-diphosphooligosaccharide---protein glycosyltransferase subunit DDOST/WBP1: DDOST (136164673); dolichyl-diphosphooligosaccharide---protein glycosyltransferase subunit MAGT1/TUSC3: MAGT1 (136153186), TUSC3 (136176727); oligosaccharyltransferase complex subunit OSTC: OSTC (136147983); transmembrane protein 258: TMEM258 (136169614); dolichyl-diphosphooligosaccharide--protein glycosyltransferase subunit KCP2: KRTCAP2 (136161400).
* (GlcNAc)2 (Man)8 (Asn)1 => (GlcNAc)2 (Man)5 (Asn)1. G10694 + 3 H2O <=> G00012 + 3 D-Mannose (R12479, EC 3.2.1.113). Catalysed by mannosyl-oligosaccharide alpha-1,2-mannosidase: MAN1A2 (136147024), MAN1A1 (136150948), MAN1C1 (136164720).
* (GlcNAc)2 (Man)5 (Asn)1 => (GlcNAc)3 (Man)5 (Asn)1. UDP-N-acetyl-D-glucosamine + G00012 <=> UDP + G00013 (R05983, EC 2.4.1.101). Catalysed by alpha-1,3-mannosyl-glycoprotein beta-1,2-N-acetylglucosaminyltransferase: MGAT1 (136156019).
* (GlcNAc)3 (Man)5 (Asn)1 => (GlcNAc)3 (Man)3 (Asn)1. G00013 + 2 H2O <=> G00014 + 2 alpha-D-Mannose (R05984, EC 3.2.1.114). Catalysed by alpha-mannosidase II: MAN2A2 (136146875), MAN2A1 (136160246).
* (GlcNAc)3 (Man)3 (Asn)1 => (GlcNAc)4 (Man)3 (Asn)1. UDP-N-acetyl-D-glucosamine + G00014 <=> UDP + G00015 (R05985, EC 2.4.1.143). Catalysed by alpha-1,6-mannosyl-glycoprotein beta-1,2-N-acetylglucosaminyltransferase: MGAT2 (136172363).
* (GlcNAc)4 (Man)3 (Asn)1 => Core fucose. GDP-L-fucose + G00015 <=> GDP + Core fucose (R05988, EC 2.4.1.68). Catalysed by glycoprotein 6-alpha-L-fucosyltransferase: FUT8 (136172427).
* Core fucose => (Gal)2 (GlcNAc)4 (LFuc)1 (Man)3 (Asn)1. 2 UDP-D-galactose + Core fucose <=> 2 UDP + G00017 (R05989, EC 2.4.1.38). Catalysed by beta-1,4-galactosyltransferase 1: B4GALT1 (136176416); beta-1,4-galactosyltransferase 2: B4GALT2 (136152976); beta-1,4-galactosyltransferase 3: B4GALT3 (136176639).
* (GlcNAc)3 (Man)3 (Asn)1 => (GlcNAc)3 (LFuc)1 (Man)3 (Asn)1. GDP-L-fucose + G00014 <=> GDP + G10770 (R09319, EC 2.4.1.68). Catalysed by glycoprotein 6-alpha-L-fucosyltransferase: FUT8.
* (Gal)1 (GlcNAc)3 (LFuc)1 (Man)3 (Asn)1 => (Gal)1 (GlcNAc)2 (LFuc)1 (Man)3 (Asn)1. G13057 + H2O <=> N-Acetyl-D-glucosamine + G13058 (R09323, EC 3.2.1.52). Catalysed by hexosaminidase: HEXD (136150221).
* UDP-N-acetyl-D-glucosamine + N-Acetyl-D-glucosaminyldiphosphodolichol <=> UDP + N,N'-Chitobiosyldiphosphodolichol (R05970, EC 2.4.1.141). Catalysed by beta-1,4-N-acetylglucosaminyltransferase: ALG13 (136153451); beta-1,4-N-acetylglucosaminyltransferase: ALG14 (136163326).
* GDP-D-mannose + N,N'-Chitobiosyldiphosphodolichol <=> GDP + G00003 (R05972, EC 2.4.1.142). Catalysed by beta-1,4-mannosyltransferase: ALG1 (136160516).
* GDP-D-mannose + G00003 <=> GDP + G00004 (R05973, EC 2.4.1.132). Catalysed by alpha-1,3/alpha-1,6-mannosyltransferase: ALG2 (136148777).
* UDP-N-acetyl-D-glucosamine + G00015 <=> UDP + G00020 (R05987, EC 2.4.1.145). Catalysed by alpha-1,3-mannosylglycoprotein beta-1,4-N-acetylglucosaminyltransferase A/B: MGAT4D (136145679), MGAT4B (136155488), MGAT4A (136164578).
* G00005 + GDP-D-mannose <=> G10526 + GDP (R06127, EC 2.4.1.131). Catalysed by alpha-1,2-mannosyltransferase: ALG11 (136144290).
* G10526 + GDP-D-mannose <=> G00006 + GDP (R06128, EC 2.4.1.131). Catalysed by alpha-1,2-mannosyltransferase: ALG11.
* GDP-D-mannose + G00004 <=> GDP + G00005 (R06238, EC 2.4.1.257). Catalysed by alpha-1,3/alpha-1,6-mannosyltransferase: ALG2.
* Dolichyl phosphate D-mannose + G00006 <=> Dolichyl phosphate + G10595 (R06258, EC 2.4.1.258). Catalysed by alpha-1,3-mannosyltransferase: ALG3 (136173109).
* Dolichyl phosphate D-mannose + G10596 <=> Dolichyl phosphate + G10597 (R06260, EC 2.4.1.260). Catalysed by alpha-1,6-mannosyltransferase: ALG12 (136175340).
* Dolichyl phosphate D-mannose + G10597 <=> Dolichyl phosphate + G00007 (R06261, EC 2.4.1.261). Catalysed by alpha-1,2-mannosyltransferase: ALG9 (136174802).

[Interactions and regulation (reference wiring, genes placed by orthology)]
* MAN1A2/MAN1A1/MAN1C1 is linked to MGAT1 (relation type not given).
* MGAT1 is linked to MAN2A2/MAN2A1 (relation type not given).
* MAN2A2/MAN2A1 is linked to MGAT2 (relation type not given).

[Other genes on the map]
* ST3GAL3 (136152999): N-acetyllactosaminide alpha-2,3-sialyltransferase (sialyltransferase 6) [K00781; EC 2.4.3.6]
* B4GALNT3 (136173364): beta-1,4-N-acetylgalactosaminyltransferase 3 [K09656; EC 2.4.1.244]
* B4GALNT4 (136168913): beta-1,4-N-acetylgalactosaminyltransferase 4 [K09657; EC 2.4.1.244]
* CHST8 (136158748): carbohydrate 4-sulfotransferase 8 [K09672; EC 2.8.2.-]
* CHST9 (136167636): carbohydrate 4-sulfotransferase 9 [K09673; EC 2.8.2.-]
* 136146352: beta-hexosaminidase subunit beta-like [K12373; EC 3.2.1.52]
* MGAT4C (136167911): alpha-1,3-mannosylglycoprotein beta-1,4-N-acetylglucosaminyltransferase C [K13748; EC 2.4.1.201, 2.4.1.145]

[Modules complete in this genome]
* N-glycosylation by oligosaccharyltransferase (M00072)
